UDP-alpha-D-glucuronate biosynthesis in Thioflexithrix psekupsensis

Class: Nucleotide-sugar biosynthesis. Proteins placed by automatic annotation (unreviewed entries).

Sub-pathway: UDP-alpha-D-glucuronate from UDP-alpha-D-glucose
Step 1 of 1: UDP-glucose 6-dehydrogenase (EC 1.1.1.22). Genes: TPSD3_15455 (A0A251X4Q8)
  UDP-alpha-D-glucose + 2 NAD(+) + H2O = UDP-alpha-D-glucuronate + 2 NADH + 3 H(+) [RHEA:23596]
